# Cell cycle organisation > DNA replication > preinitiation > DNA topoisomerase (TOP1)

Organism: Carica papaya
Source: MapMan bin assignment (PLAZA 5.0)

Genes assigned to this bin (1):
- Cpa.g.sc12.228

Identifier: 13.2.1.5
Parent bin: Cell cycle organisation > DNA replication > preinitiation
